Peptidoglycan recycling in Stenotrophobium rhamnosiphilum

Class: Cell wall biogenesis. Proteins placed by automatic annotation (unreviewed entries).

Member: anhydro-N-acetylmuramic acid kinase (EC 2.7.1.170). Genes: anmK (CJD38_16885, A0A2T5MBD8)
  1,6-anhydro-N-acetyl-beta-muramate + ATP + H2O = N-acetyl-D-muramate 6-phosphate + ADP + H(+) [RHEA:24952]
Member: UDP-N-acetylmuramate L-alanyl-gamma-D-glutamyl-meso-2,6-diaminoheptanedioate ligase (EC 6.3.2.45). Genes: mpl (CJD38_14610, A0A2T5MDT5)
  UDP-N-acetyl-alpha-D-muramate + L-alanyl-gamma-D-glutamyl-meso-2,6-diaminopimelate + ATP = UDP-N-acetyl-alpha-D-muramoyl-L-alanyl-gamma-D-glutamyl-meso-2,6-diaminopimelate + ADP + phosphate + H(+) [RHEA:29563]
